AGORA2 Prevotella oralis ATCC 33269: Drug metabolism
Organism: Prevotella oralis ATCC 33269
8 reactions and 3 genes.
Reactions are grouped by the subsystem they have in other AGORA2 strains.

- O2 [periplasm] + R788 (Fostamatinib) [periplasm] -> Carbon dioxide [periplasm] + proton [cytoplasm] + hydrogenphosphate [cytoplasm] + R406 [periplasm]. Glycerone Phosphate Phosphohydrolase (Fostamatinib), periplasmatic, no gene assigned.
- Chloramphenicol + proton + Nicotinamide adenine dinucleotide phosphate - reduced <-> Water + Nicotinamide adenine dinucleotide phosphate + Nitrosochloramphenicol in the cytoplasm. Chloramphenicol Microbiota nitroreduction, encoded by 873533.3.452.peg.
- Clonazepam + 3 proton + 3 Nicotinamide adenine dinucleotide phosphate - reduced <-> 7-Aminoclonazepam + 2 Water + 3 Nicotinamide adenine dinucleotide phosphate in the cytoplasm. Clonazepam Microbiota nitroreduction, encoded by 873533.3.452.peg.
- Gemcitabine + Water + proton -> 2,2-Difluorodeoxyuridine + Ammonium in the cytoplasm. Cytidine Deaminase (Gemcitabine), encoded by 873533.3.239.peg.
- Water + Lactulose -> D-Fructose + D-Galactose in the periplasm. B-Galactosidase (Lactulose), Extracellular, periplasmatic, no gene assigned.
- 3 proton + 3 Nicotinamide adenine dinucleotide phosphate - reduced + Nitrazepam, Benzalin, Neozepam <-> 7-Amino Nitrozepam + 2 Water + 3 Nicotinamide adenine dinucleotide phosphate in the cytoplasm. Nitrazepam Microbiota nitroreduction, encoded by 873533.3.452.peg.
- 2 Brivudine + O2 + 2 hydrogenphosphate -> 2 (E)-5-(2-Bromovinyl)Uracil + 2 alpha-D-Ribose 1-phosphate in the cytoplasm. Pyrimidine-Nucleoside Phosphorylase (Brivudine), encoded by 873533.3.2333_17.peg.
- hydrogenphosphate + Sorivudine -> (E)-5-(2-Bromovinyl)Uracil + alpha-D-Ribose 1-phosphate in the cytoplasm. Pyrimidine-Nucleoside Phosphorylase (Sorivudine), encoded by 873533.3.2333_17.peg.